Pathway: Virion - Herpesvirus - Phycodurus eques (leafy seadragon)
KEGG pathway pee03266
Organism: Phycodurus eques (leafy seadragon) (Eukaryotes > Animals > Fishes > other Teleostei)
Derived from the reference map by orthology, which does not show that the pathway is active here.
Class: Genetic Information Processing > Information processing in viruses

## Genes
* ide (133410190): insulin-degrading enzyme isoform X1 [K01408; EC 3.4.24.56]
* 133408539: tumor necrosis factor receptor superfamily member 14 [K05152]
* nectin1b (133405606): nectin cell adhesion molecule 1b isoform X1 [K06081]
* 133415558: nectin-1-like isoform X1 [K06081]
* itga5 (133407492): integrin alpha-5 [K06484]
* 133408442: integrin alpha-5-like isoform X1 [K06484]
* 133414776: integrin beta-3-like [K06493]
* 133417755: integrin beta-3-like isoform X1 [K06493]
* si:ch73-22o12.1 (133402065): nectin-2 isoform X1 [K06531]
* igf2r (133417314): insulin-like growth factor 2 receptor [K06564]
